A KEGG organism pathway
Organism: Barrientosiimonas endolithica (Prokaryotes > Bacteria > Actinomycetota > Barrientosiimonas)
The steps and any description are KEGG's general ones. This genome's genes are matched to them by orthology.

Reactions:
dTDP-glucose => dTDP-4-oxo-6-deoxy-D-glucose. dTDP-glucose <=> dTDP-4-oxo-6-deoxy-D-glucose + H2O (R06513, EC 4.2.1.46). Catalysed by dTDP-glucose 4,6-dehydratase: GCM100_18450, GCM100_27580.
(S)-4-Hydroxymandelate => 4-Hydroxyphenylglyoxylate. (S)-4-Hydroxymandelate + Oxygen <=> 4-Hydroxyphenylglyoxylate + Hydrogen peroxide (R06633, EC 1.1.3.46). Catalysed by 4-hydroxymandelate oxidase: GCM100_14580.

This pathway is Biosynthesis of vancomycin group antibiotics - Barrientosiimonas endolithica.
KEGG pathway bei01055
Class: Metabolism > Metabolism of terpenoids and polyketides
